Pyruvate metabolism - Rheinheimera sp. D18
KEGG pathway rhh00620
Organism: Rheinheimera sp. D18 (Prokaryotes > Bacteria > other Gammaproteobacteria > Rheinheimera)
Derived from the reference map by orthology, which does not show that the pathway is active here.
Class: Metabolism > Carbohydrate metabolism

Pyruvate oxidation, pyruvate => acetyl-CoA (module M00307, complete in this genome):
(1) Pyruvate + Thiamin diphosphate => 2-(alpha-Hydroxyethyl)thiamine diphosphate. Pyruvate + Thiamin diphosphate <=> 2-(alpha-Hydroxyethyl)thiamine diphosphate + CO2 (R00014, EC 1.2.4.1). Catalysed by pyruvate dehydrogenase E1 component: aceE (E0Z06_02695).
(2) 2-(alpha-Hydroxyethyl)thiamine diphosphate + Enzyme N6-(lipoyl)lysine <=> [Dihydrolipoyllysine-residue acetyltransferase] S-acetyldihydrolipoyllysine + Thiamin diphosphate (R03270, EC 1.2.4.1). Catalysed by pyruvate dehydrogenase E1 component: aceE.
(3) [Dihydrolipoyllysine-residue acetyltransferase] S-acetyldihydrolipoyllysine <=> Acetyl-CoA + Enzyme N6-(dihydrolipoyl)lysine. Acetyl-CoA + Enzyme N6-(dihydrolipoyl)lysine <=> CoA + [Dihydrolipoyllysine-residue acetyltransferase] S-acetyldihydrolipoyllysine (R02569, EC 2.3.1.12). Catalysed by pyruvate dehydrogenase E2 component (dihydrolipoyllysine-residue acetyltransferase): E0Z06_02700.
Alternative to steps 1-3: Pyruvate => Acetyl-CoA. Pyruvate + CoA + NAD+ <=> Acetyl-CoA + CO2 + NADH + H+ (R00209, EC 1.2.1.104). Catalysed by pyruvate dehydrogenase E1 component: aceE; dihydrolipoyl dehydrogenase: lpdA (E0Z06_02705); pyruvate dehydrogenase E2 component (dihydrolipoyllysine-residue acetyltransferase): E0Z06_02700.
(4) Enzyme N6-(dihydrolipoyl)lysine <=> Enzyme N6-(lipoyl)lysine. Enzyme N6-(dihydrolipoyl)lysine + NAD+ <=> Enzyme N6-(lipoyl)lysine + NADH + H+ (R07618, EC 1.8.1.4). Catalysed by dihydrolipoyl dehydrogenase: lpdA.

CAM (Crassulacean acid metabolism), dark (module M00168, complete in this genome):
(1) Phosphoenolpyruvate + CO2 => Oxaloacetate. Orthophosphate + Oxaloacetate <=> H2O + Phosphoenolpyruvate + CO2 (R00345, EC 4.1.1.31). Catalysed by phosphoenolpyruvate carboxylase: E0Z06_00405.
(2) Oxaloacetate <=> (S)-Malate. (S)-Malate + NAD+ <=> Oxaloacetate + NADH + H+ (R00342, EC 1.1.1.37). Catalysed by malate dehydrogenase: E0Z06_01600.

Further reactions:
(S)-Malate <=> Pyruvate + CO2. (S)-Malate + NADP+ <=> Pyruvate + CO2 + NADPH + H+ (R00216, EC 1.1.1.40). Catalysed by malate dehydrogenase (oxaloacetate-decarboxylating)(NADP+): E0Z06_11580.
Pyruvate <=> Phosphoenolpyruvate. ATP + Pyruvate + H2O <=> AMP + Phosphoenolpyruvate + Orthophosphate (R00199, EC 2.7.9.2). Catalysed by pyruvate, water dikinase: E0Z06_07515.
Phosphoenolpyruvate => Pyruvate. ATP + Pyruvate <=> ADP + Phosphoenolpyruvate (R00200, EC 2.7.1.40). Catalysed by pyruvate kinase: pyk (E0Z06_07335).
Acetate <=> Acetyl adenylate. ATP + Acetate <=> Diphosphate + Acetyl adenylate (R00316, EC 6.2.1.1). Catalysed by acetyl-CoA synthetase: acs (E0Z06_08230).
Acetyl adenylate <=> Acetyl-CoA. Acetyl adenylate + CoA <=> AMP + Acetyl-CoA (R00236, EC 6.2.1.1). Catalysed by acetyl-CoA synthetase: acs.
Acetyl-CoA => Acetoacetyl-CoA. 2 Acetyl-CoA <=> CoA + Acetoacetyl-CoA (R00238, EC 2.3.1.9). Catalysed by acetyl-CoA C-acetyltransferase: E0Z06_06440, E0Z06_05780.
Acetyl-CoA => (S)-Malate. (S)-Malate + CoA <=> Acetyl-CoA + H2O + Glyoxylate (R00472, EC 2.3.3.9). Catalysed by malate synthase: E0Z06_03515.
(S)-Malate <=> Pyruvate. (S)-Malate + NAD+ <=> Pyruvate + CO2 + NADH + H+ (R00214, EC 1.1.1.38). Catalysed by malate dehydrogenase (oxaloacetate-decarboxylating): E0Z06_07385.
Acetate <=> Acetyl-CoA. Succinyl-CoA + Acetate <=> Acetyl-CoA + Succinate (R10343, EC 2.8.3.18). Catalysed by succinyl-CoA:acetate CoA-transferase: E0Z06_12315.
Acetyl-CoA => Malonyl-CoA. ATP + Acetyl-CoA + HCO3- <=> ADP + Orthophosphate + Malonyl-CoA (R00742, EC 6.4.1.2). Catalysed by acetyl-CoA carboxylase, biotin carboxylase subunit: accC (E0Z06_12385); acetyl-CoA carboxylase carboxyl transferase subunit alpha: accA (E0Z06_11440); acetyl-CoA carboxylase carboxyl transferase subunit beta: E0Z06_04980; acetyl-CoA carboxylase biotin carboxyl carrier protein: E0Z06_12380.
Acetyl-CoA => alpha-Isopropylmalate. alpha-Isopropylmalate + CoA <=> Acetyl-CoA + 3-Methyl-2-oxobutanoic acid + H2O (R01213, EC 2.3.3.13). Catalysed by 2-isopropylmalate synthase: E0Z06_00985.
(R)-Lactate => Pyruvate. (R)-Lactate + Acceptor <=> Pyruvate + Reduced acceptor (R00297, EC 1.1.99.6). Catalysed by D-lactate dehydrogenase: E0Z06_03135.
Oxaloacetate <=> Phosphoenolpyruvate. ATP + Oxaloacetate <=> ADP + Phosphoenolpyruvate + CO2 (R00341, EC 4.1.1.49). Catalysed by phosphoenolpyruvate carboxykinase (ATP): pckA (E0Z06_14410).
Phosphoenolpyruvate => Pyruvate. Nucleoside triphosphate + Pyruvate <=> NDP + Phosphoenolpyruvate (R02320, EC 2.7.1.40). Catalysed by pyruvate kinase: pyk.
(S)-Malate <=> Fumarate. (S)-Malate <=> Fumarate + H2O (R01082, EC 4.2.1.2). Catalysed by fumarate hydratase, class I: E0Z06_06430; fumarate hydratase, class II: E0Z06_01400.
Ethanol <=> Acetaldehyde. Ethanol + NAD+ <=> Acetaldehyde + NADH + H+ (R00754, EC 1.1.1.1). Catalysed by S-(hydroxymethyl)glutathione dehydrogenase / alcohol dehydrogenase: E0Z06_06450.
(R)-S-Lactoylglutathione => (R)-Lactate. (R)-S-Lactoylglutathione + H2O <=> Glutathione + (R)-Lactate (R01736, EC 3.1.2.6). Catalysed by hydroxyacylglutathione hydrolase: gloB (E0Z06_05230).
(R)-Lactaldehyde <=> Methylglyoxal. (R)-Lactaldehyde + NAD+ <=> Methylglyoxal + NADH + H+ (R02527, EC 1.1.1.79). Catalysed by glyoxylate/hydroxypyruvate reductase: E0Z06_12150.
(R)-S-Lactoylglutathione <=> Methylglyoxal. (R)-S-Lactoylglutathione <=> Glutathione + Methylglyoxal (R02530, EC 4.4.1.5). Catalysed by lactoylglutathione lyase: gloA (E0Z06_06280).

Modules complete in this genome:
CAM (Crassulacean acid metabolism), dark (M00168)
Pyruvate oxidation, pyruvate => acetyl-CoA (M00307)
